Organism: Oropetium thomaeum
Source: MapMan bin assignment (PLAZA 5.0)

Genes assigned to this bin (1):
- Ot_Chr7_g13271

MapMan bin: Coenzyme metabolism > iron-sulfur cluster assembly machinery > plastid-to-cytosol iron-sulfur cluster transfer > transfer factor (NEET)
Identifier: 7.11.4.1
Parent bin: Coenzyme metabolism > iron-sulfur cluster assembly machinery > plastid-to-cytosol iron-sulfur cluster transfer
